Coenzyme metabolism > chlorophyll metabolism > chlorophyll catabolism > PAO-phyllobilin pathway > fluorescent chlorophyll catabolite (FCC) deformylase
Brassica rapa, MapMan bin assignment (PLAZA 5.0)

Identifier: 7.13.2.5.5
Parent bin: Coenzyme metabolism > chlorophyll metabolism > chlorophyll catabolism > PAO-phyllobilin pathway

Genes assigned to this bin (1):
- BraA03t12500Z
